Organism: Selaginella moellendorffii. PlantSEED functional roles with their genes and reactions; genes were assigned by protein similarity to curated Arabidopsis enzymes.

Fructose-bisphosphate aldolase class I (EC 4.1.2.13)
  genes: 270698, 231316, 267384
  beta-D-Fructose 1,6-bisphosphate <=> Glycerone-phosphate + Glyceraldehyde3-phosphate
  Sedoheptulose 1,7-bisphosphate <=> Glycerone-phosphate + D-Erythrose4-phosphate
Triosephosphate isomerase (EC 5.3.1.1)
  genes: 157971, 73442
  Glyceraldehyde3-phosphate <=> Glycerone-phosphate
Sedoheptulose-1,7-bisphosphatase (EC 3.1.3.37)
  genes: 99338
  H2O + Sedoheptulose 1,7-bisphosphate => Phosphate + Sedoheptulose7-phosphate
Transketolase (EC 2.2.1.1)
  genes: 161485, 268939
  Glyceraldehyde3-phosphate + beta-D-Fructose 6-phosphate <=> D-Xylulose5-phosphate + D-Erythrose4-phosphate
  Glyceraldehyde3-phosphate + Sedoheptulose7-phosphate <=> ribose-5-phosphate + D-Xylulose5-phosphate
Ribose 5-phosphate isomerase A (EC 5.3.1.6)
  genes: 74055
  ribose-5-phosphate <=> D-Ribulose5-phosphate
Phosphoribulokinase (EC 2.7.1.19)
  genes: 182694
  ATP + D-Ribulose5-phosphate <=> ADP + H+ + D-Ribulose 1,5-bisphosphate
Protein CP12, regulation of Calvin cycle via association/dissociation of PRK/CP12/GAPDH complex
  genes: 105078
  NADP + Phosphate + Glyceraldehyde3-phosphate <=> NADPH + H+ + 1,3-Bisphospho-D-glycerate
  ATP + D-Ribulose5-phosphate <=> ADP + H+ + D-Ribulose 1,5-bisphosphate
Ribulose bisphosphate carboxylase large chain (EC 4.1.1.39)
  genes: 137874
  O2 + D-Ribulose 1,5-bisphosphate => 2 H+ + 3-Phosphoglycerate + 2-Phosphoglycolate
  H2O + CO2 + D-Ribulose 1,5-bisphosphate <=> 2 H+ + 2 3-Phosphoglycerate
Ribulose bisphosphate carboxylase small chain (EC 4.1.1.39)
  genes: 17395, 147927
  O2 + D-Ribulose 1,5-bisphosphate => 2 H+ + 3-Phosphoglycerate + 2-Phosphoglycolate
  H2O + CO2 + D-Ribulose 1,5-bisphosphate <=> 2 H+ + 2 3-Phosphoglycerate
Phosphoglycerate kinase (EC 2.7.2.3)
  genes: 267533, 96742
  ATP + 3-Phosphoglycerate <=> ADP + 1,3-Bisphospho-D-glycerate
NADPH-dependent glyceraldehyde-3-phosphate dehydrogenase (EC 1.2.1.13)
  genes: 270825, 271457
  NADP + Phosphate + Glyceraldehyde3-phosphate <=> NADPH + H+ + 1,3-Bisphospho-D-glycerate
Fructose-1,6-bisphosphatase, type I (EC 3.1.3.11)
  genes: 233607, 76003, 232133, 174833, 102526
  H2O + beta-D-Fructose 1,6-bisphosphate <=> Phosphate + beta-D-Fructose 6-phosphate
Ribulose-phosphate 3-epimerase (EC 5.1.3.1)
  genes: 166200, 228435
  D-Ribulose5-phosphate <=> D-Xylulose5-phosphate

PlantSEED subsystem: Calvin-Benson-Bassham cycle.
Class: Central Carbon
MetaCyc pathways covered: Calvin-Benson-Bassham cycle